Pathway: Two-component system - Heyndrickxia oleronia
KEGG pathway bou02020
Organism: Heyndrickxia oleronia (Prokaryotes > Bacteria > Bacilli > Heyndrickxia)
The steps and any description are KEGG's general ones. This genome's genes are matched to them by orthology.
Class: Environmental Information Processing > Signal transduction

Two-component signal transduction systems enable bacteria to sense, respond, and adapt to changes in their environment or in their intracellular state. Each two-component system consists of a sensor protein-histidine kinase (HK) and a response regulator (RR). In the prototypical two-component pathway, the sensor HK phosphorylates its own conserved His residue in response to a signal(s) in the environment. Subsequently, the phosphoryl group of HK is transferred onto a specific Asp residue on the RR. The activated RR can then effect changes in cellular physiology, often by regulating gene expression. Two-component pathways thus often enable cells to sense and respond to stimuli by inducing changes in transcription.

## Interactions and regulation (reference wiring, genes placed by orthology)
- Orthophosphate is linked to I5818_02105 [phoR]/I5818_06425 [phoR] (relation type not given).
- I5818_02105 [phoR]/I5818_06425 [phoR] activates I5818_06420 [phoB1]/I5818_22745 [phoB1] by phosphorylation.
- I5818_06420 [phoB1]/I5818_22745 [phoB1] induces expression of I5818_23185 [ALP]/I5818_24345 [ALP].
- Oxygen is linked to I5818_10165 [resE] (relation type not given).
- I5818_10165 [resE] activates I5818_10160 [resD] by phosphorylation.
- walK activates I5818_25780 [vicR] by phosphorylation.
- I5818_01555 [yxdK]/I5818_01615 [yxdK]/I5818_03935 [yxdK] activates I5818_01550 [yxdJ]/I5818_01610 [yxdJ]/I5818_03930 [yxdJ] by phosphorylation.
- I5818_01550 [yxdJ]/I5818_01610 [yxdJ]/I5818_03930 [yxdJ] induces expression of I5818_01560 [yxdL] group (I5818_01560 [yxdL], I5818_01620 [yxdL], I5818_03110 [yxdL], I5818_03940 [yxdL]) and I5818_01565 [yxdM] group (I5818_01565 [yxdM], I5818_01625 [yxdM], I5818_03105 [yxdM], I5818_03945 [yxdM]).
- I5818_21185 [ciaR] induces expression of I5818_21185 [ciaR].
- I5818_02130 [nisK] activates I5818_02125 [nisR] by phosphorylation.
- I5818_02125 [nisR] induces expression of I5818_02130 [nisK] and I5818_02125 [nisR].

## Genes
- I5818_02105: two-component sensor histidine kinase [K07636; EC 2.7.13.3]
- I5818_06425: PAS domain S-box protein [K07636; EC 2.7.13.3]
- I5818_06420: response regulator transcription factor [K07658]
- I5818_22745: response regulator transcription factor [K07658]
- I5818_23185: alkaline phosphatase [K01077; EC 3.1.3.1]
- I5818_24345: alkaline phosphatase [K01077; EC 3.1.3.1]
- pstS (I5818_06435): phosphate ABC transporter substrate-binding protein PstS family protein [K02040]
- I5818_25755: trypsin-like peptidase domain-containing protein [K04771; EC 3.4.21.107]
- hag (I5818_06155): flagellin Hag [K02406]
- I5818_22700: flagellin [K02406]
- I5818_15680: FliA/WhiG family RNA polymerase sigma factor [K02405]
- motA (I5818_21520): flagellar motor stator protein MotA [K02556]
- I5818_04840: tripartite tricarboxylate transporter permease [K07793]
- I5818_04835: tripartite tricarboxylate transporter TctB family protein [K07794]
- I5818_04830: tripartite tricarboxylate transporter substrate binding protein [K07795]
- I5818_10165: HAMP domain-containing protein [K07651; EC 2.7.13.3]
- I5818_10160: response regulator transcription factor [K07775]
- I5818_16490: heme
- walK (I5818_25775): cell wall metabolism sensor histidine kinase WalK [K07652; EC 2.7.13.3]
- I5818_25780: response regulator transcription factor [K07668]
- dnaA (I5818_00005): chromosomal replication initiator protein DnaA [K02313]
- I5818_25465: ABC transporter ATP-binding protein [K11631]
- I5818_25460: ABC transporter permease [K11632]
- mprF (I5818_11330): bifunctional lysylphosphatidylglycerol flippase/synthetase MprF [K14205; EC 2.3.2.3]
- I5818_01555: sensor histidine kinase [K11633; EC 2.7.13.3]
- I5818_01615: HAMP domain-containing histidine kinase [K11633; EC 2.7.13.3]
- I5818_03935: sensor histidine kinase [K11633; EC 2.7.13.3]
- I5818_01550: response regulator transcription factor [K11634]
- I5818_01610: response regulator transcription factor [K11634]
- I5818_03930: response regulator transcription factor [K11634]
- I5818_01560: ABC transporter ATP-binding protein [K11635]
- I5818_01620: ABC transporter ATP-binding protein [K11635]
- I5818_03110: ABC transporter ATP-binding protein [K11635]
- I5818_03940: ABC transporter ATP-binding protein [K11635]
- I5818_01565: ABC transporter permease [K11636]
- I5818_01625: ABC transporter permease [K11636]
- I5818_03105: FtsX-like permease family protein [K11636]
- I5818_03945: ABC transporter permease [K11636]
- I5818_21185: response regulator transcription factor [K14983]
- I5818_02150: M15 family metallopeptidase [K07260; EC 3.4.17.14]
- I5818_10920: M15 family metallopeptidase [K07260; EC 3.4.17.14]
- I5818_11165: HAMP domain-containing protein [K18940; EC 2.7.13.3]
- I5818_02130: HAMP domain-containing histidine kinase [K20487; EC 2.7.13.3]
- I5818_02125: response regulator transcription factor [K20488]
- I5818_18180: PAS domain S-box protein [K02491; EC 2.7.13.3]
- I5818_21650: PAS domain S-box protein [K02491; EC 2.7.13.3]
- I5818_04490: ATP-binding protein [K07697; EC 2.7.13.3]
- I5818_21385: GHKL domain-containing protein [K07697; EC 2.7.13.3]
- I5818_22280: HAMP domain-containing histidine kinase [K07697; EC 2.7.13.3]
- I5818_22360: HAMP domain-containing histidine kinase [K07697; EC 2.7.13.3]
- I5818_07335: kinase-associated lipoprotein
- I5818_12405: PAS domain S-box protein [K07698; EC 2.7.13.3]
